Succinyl-CoA degradation in Moesziomyces antarcticus

Class: Ketone metabolism. Proteins placed by automatic annotation (unreviewed entries).

Sub-pathway: acetoacetyl-CoA from succinyl-CoA
Step 1 of 1: 3-oxoacid CoA-transferase (EC 2.8.3.5). Genes: PAN0_005c2633 (A0A081CCM3)
  a 3-oxo acid + succinyl-CoA = a 3-oxoacyl-CoA + succinate [RHEA:24564]

Not placed at a step:
Other members. Genes: PSANT_02762 (A0A5C3FLJ4)
